5-methoxycarbonylmethyl-2-thiouridine-tRNA biosynthesis in Monilinia fructigena

Class: tRNA modification. Proteins placed by automatic annotation (unreviewed entries).

Member: molybdopterin synthase sulfurtransferase (EC 2.8.1.11); molybdopterin-synthase adenylyltransferase (EC 2.7.7.80). Genes: uba4 (DID88_004122, A0A395IRU8)
  [molybdopterin-synthase sulfur-carrier protein]-C-terminal Gly-Gly-AMP + S-sulfanyl-L-cysteinyl-[cysteine desulfurase] + AH2 = [molybdopterin-synthase sulfur-carrier protein]-C-terminal-Gly-aminoethanethioate + L-cysteinyl-[cysteine desulfurase] + A + AMP + 2 H(+) [RHEA:48612]
  [molybdopterin-synthase sulfur-carrier protein]-C-terminal Gly-Gly + ATP + H(+) = [molybdopterin-synthase sulfur-carrier protein]-C-terminal Gly-Gly-AMP + diphosphate [RHEA:43616]
Member: tRNA carboxymethyluridine synthase (EC 2.3.1.311). Genes: DID88_007469 (A0A395J8G7)
  uridine(34) in tRNA + acetyl-CoA + S-adenosyl-L-methionine + H2O = 5-(carboxymethyl)uridine(34) in tRNA + 5'-deoxyadenosine + L-methionine + CoA + 2 H(+) [RHEA:61020]
Other members. Genes: NCS6 (DID88_004789, A0A395IRJ3), DID88_003651 (A0A395ITG3), URM1 (DID88_003650, A0A395IUA5), DID88_003660 (A0A395IUA9), DID88_003124 (A0A395IV81), DID88_003652 (A0A395IVA3), DID88_001941 (A0A395IVY7)
